IMPORTMODELS (hanpo-GEM): Purine metabolism
Organism: Rhodotorula toruloides
85 reactions and 53 genes.

reaction | equation | compartment | EC | gene rule | PMID
3',5'-cyclic-nucleotide phosphodiesterase | 3',5'-cyclic dAMP + H2O → dAMP + H+ | cytoplasm | 3.1.4.53 | RHTO_00737 | -
3',5'-cyclic-nucleotide phosphodiesterase | 3',5'-cyclic IMP + H2O → H+ + IMP | cytoplasm | 3.1.4.53 | RHTO_00737 | -
adenylosuccinate synthase | GTP + IMP + L-aspartate → adenylo-succinate + GDP + 2 H+ + phosphate | cytoplasm | 6.3.4.4 | RHTO_02257 | -
adenylosuccinate lyase | adenylo-succinate ⇌ AMP + fumarate | cytoplasm | 4.3.2.2 | RHTO_00111 | -
IMP dehydrogenase | H2O + IMP + NAD → H+ + NADH + xanthosine-5-phosphate | cytoplasm | 1.1.1.205 | RHTO_05912 | -
GMP synthase | ATP + H2O + L-glutamine + xanthosine-5-phosphate → AMP + diphosphate + GMP + 2 H+ + L-glutamate | cytoplasm | 6.3.5.2 | RHTO_00066 | -
guanylate kinase | ATP + GMP → ADP + GDP | cytoplasm | 2.7.4.8 | RHTO_00759 | -
guanylate kinase (GMP:dATP) | dATP + GMP ⇌ dADP + GDP | cytoplasm | 2.7.4.8 | RHTO_00759 | -
nucleoside diphosphate kinase | ATP + dADP → ADP + dATP | cytoplasm | 2.7.4.6 | RHTO_03292 | -
inosine monophosphate cyclohydrolase | phosphoribosyl-formamido-carboxamide ⇌ H2O + IMP | cytoplasm | 2.1.2.3, 3.5.4.10 | RHTO_04819 | -
3',5'-cyclic-nucleotide phosphodiesterase | 3',5'-cyclic CMP + H2O → CMP + H+ | cytoplasm | 3.1.4.53 | RHTO_00737 | -
adenine deaminase | adenine + H+ + H2O → ammonium + hypoxanthine | cytoplasm | 3.5.4.2 | RHTO_05597 | -
hypoxanthine phosphoribosyltransferase (Hypoxanthine) | hypoxanthine + PRPP → diphosphate + IMP | cytoplasm | 2.4.2.8 | RHTO_04846 | -
inosine phosphorylase | inosine + phosphate ⇌ alpha-D-ribose 1-phosphate(2-) + hypoxanthine | cytoplasm | 2.4.2.1 | RHTO_05997 | -
phosphopentomutase | alpha-D-ribose 1-phosphate(2-) ⇌ ribose-5-phosphate | cytoplasm | 5.4.2.2, 5.4.2.7 | RHTO_01766 or RHTO_07820 | -
phosphoribosylpyrophosphate synthetase | ATP + ribose-5-phosphate → AMP + H+ + PRPP | cytoplasm | 2.7.6.1 | RHTO_02591 or RHTO_04328 | -
adenine phosphoribosyltransferase | adenine + PRPP → AMP + diphosphate | cytoplasm | 2.4.2.7 | RHTO_05149 | -
guanine phosphoribosyltransferase | guanine + PRPP → diphosphate + GMP | cytoplasm | 2.4.2.8 | RHTO_04846 | -
phosphoribosylpyrophosphate amidotransferase | H2O + L-glutamine + PRPP → 5-phosphoribosylamine + diphosphate + L-glutamate | cytoplasm | 2.4.2.14 | RHTO_02924 | -
phosphoribosylglycinamidine synthetase | 5-phosphoribosylamine + ATP + L-glycine → 5-phospho-ribosyl-glycineamide + ADP + H+ + phosphate | cytoplasm | 6.3.3.1, 6.3.4.13 | RHTO_01050 | -
glycinamide ribotide transformylase | 10-formyl-THF + 5-phospho-ribosyl-glycineamide → 5'-phosphoribosyl-N-formylglycineamide + H+ + THF | cytoplasm | 2.1.2.2 | RHTO_01888 | -
5'-phosphoribosylformyl glycinamidine synthetase | 5'-phosphoribosyl-N-formylglycineamide + ATP + H2O + L-glutamine → 5'-phosphoribosyl-N-formylglycineamidine + ADP + H+ + L-glutamate + phosphate | cytoplasm | 6.3.5.3 | RHTO_02389 | -
phopshoribosylaminoimidazole synthetase | 5'-phosphoribosyl-N-formylglycineamidine + ATP → 5'-phosphoribosyl-5-aminoimidazole + ADP + 2 H+ + phosphate | cytoplasm | 6.3.3.1, 6.3.4.13 | RHTO_01050 | -
phosphoribosylaminoimidazole-carboxylase | 5'-phosphoribosyl-5-aminoimidazole + ATP + CO2 + H2O → ADP + H+ + phosphate + phosphoribosyl-carboxy-aminoimidazole | cytoplasm | 4.1.1.21 | RHTO_02297 | -
phosphoribosyl amino imidazolesuccinocarbozamide synthetase | ATP + L-aspartate + phosphoribosyl-carboxy-aminoimidazole → 5'-phosphoribosyl-4-(N-succinocarboxamide)-5-aminoimidazole + ADP + H+ + phosphate | cytoplasm | 6.3.2.6 | RHTO_04173 | -
adenylosuccinate lyase (AICAR) | 5'-phosphoribosyl-4-(N-succinocarboxamide)-5-aminoimidazole → AICAR + fumarate | cytoplasm | 4.3.2.2 | RHTO_00111 | -
phosphoribosylaminoimidazolecarboxamide formyltransferase | 10-formyl-THF + AICAR ⇌ phosphoribosyl-formamido-carboxamide + THF | cytoplasm | 2.1.2.3, 3.5.4.10 | RHTO_04819 | -
glycinamide ribonucleotide transformylase | 5-phospho-ribosyl-glycineamide + ATP + formate → 5'-phosphoribosyl-N-formylglycineamide + ADP + phosphate | cytoplasm | 2.1.2.- | RHTO_02297 | -
guanosine phosphorylase | guanosine + phosphate ⇌ alpha-D-ribose 1-phosphate(2-) + guanine | cytoplasm | 2.4.2.1 | RHTO_05997 | -
guanine deaminase | guanine + H+ + H2O → 9H-xanthine + ammonium | cytoplasm | 3.5.4.3 | RHTO_00312 | -
xanthine dehydrogenase | 9H-xanthine + H2O + NAD → urate + H+ + NADH | cytoplasm | 1.17.1.4 | RHTO_00034 | -
urate oxidase | urate + H2O + oxygen → 5-hydroxyisourate + hydrogen peroxide | cytoplasm | 1.7.3.3 | RHTO_03331 | -
adenosine deaminase | adenosine + H+ + H2O → ammonium + inosine | cytoplasm | 3.5.4.2 | RHTO_05597 | -
adenosine kinase | adenosine + ATP → ADP + AMP + H+ | cytoplasm | 2.7.1.20 | RHTO_05920 | -
adenosine monophosphate deaminase | AMP + H+ + H2O → ammonium + IMP | cytoplasm | 3.5.4.6 | RHTO_00810 | -
adenylate cyclase | ATP → 3',5'-cyclic AMP + diphosphate | cytoplasm | 4.6.1.1 | RHTO_06310 | -
3',5'-cyclic-nucleotide phosphodiesterase | 3',5'-cyclic AMP + H2O → AMP + H+ | cytoplasm | 3.1.4.17, 3.1.4.53 | RHTO_00737 or RHTO_01788 | -
adenylate kinase | AMP + ATP → 2 ADP | cytoplasm | 2.7.4.3 | RHTO_02749 or RHTO_03117 or RHTO_04701 | -
adenylate kinase | AMP + ATP → 2 ADP | mitochondrion | 2.7.4.10 | RHTO_02749 or RHTO_03117 | -
adenylate kinase (GTP) | AMP + GTP ⇌ ADP + GDP | mitochondrion | 2.7.4.10 | RHTO_02749 or RHTO_03117 | -
allantoinase, reaction | allantoin + H2O ⇌ allantoate + H+ | cytoplasm | 3.5.2.5 | RHTO_00639 or RHTO_00648 | -
allantoate amidinohydrolase | allantoate + H2O ⇌ urea + ureidoglycolic acid | cytoplasm | 3.5.3.4 | RHTO_08154 | -
ureidoglycolate hydrolase | 2 H+ + H2O + ureidoglycolic acid → 2 ammonium + CO2 + glyoxylate | cytoplasm | 4.3.2.3 | RHTO_08154 | -
ATP adenylyltransferase | ADP + ATP + H+ → P(1),P(4)-bis(5'-adenosyl) tetraphosphate + phosphate | cytoplasm | 2.7.7.5, 2.7.7.53 | RHTO_02552 | -
Ap4A hydrolase | H2O + P(1),P(4)-bis(5'-adenosyl) tetraphosphate ⇌ 2 ADP + 2 H+ | cytoplasm | 3.6.1.29 | RHTO_07257 | -
ATPase, cytosolic | ATP [cytoplasm] + H2O [cytoplasm] → ADP [cytoplasm] + H+ [extracellular] + phosphate [cytoplasm] | several | 3.6.1.5, 3.6.3.6 | RHTO_00390 | -
deoxyadenosine deaminase | 2'-deoxyadenosine + H+ + H2O → 2'-deoxyinosine + ammonium | cytoplasm | 3.5.4.2 | RHTO_05597 | -
deoxyguanylate kinase (dGMP:ATP) | ATP + dGMP ⇌ ADP + dGDP | cytoplasm | 2.7.4.8 | RHTO_00759 | -
nucleoside diphosphate kinase | ATP + dGDP → ADP + dGTP | cytoplasm | 2.7.4.6 | RHTO_03292 | -
nucleoside diphosphatase | ADP + H2O → AMP + H+ + phosphate | cytoplasm | 3.6.1.5 | RHTO_00390 | -
nucleoside diphosphatase | GDP + H2O → GMP + H+ + phosphate | cytoplasm | 3.6.1.5 | RHTO_00390 | -
nucleoside diphosphatase | H2O + UDP → H+ + phosphate + UMP | cytoplasm | 3.6.1.5 | RHTO_00390 | -
nucleoside diphosphate kinase | ATP + dTDP → ADP + dTTP | cytoplasm | 2.7.4.6 | RHTO_03292 | -
nucleoside diphosphate kinase | ATP + GDP → ADP + GTP | cytoplasm | 2.7.4.6 | RHTO_03292 | -
nucleoside diphosphate kinase | ATP + dIDP ⇌ ADP + dITP | cytoplasm | 2.7.4.6 | RHTO_03292 | -
2'-Deoxyinosine-5'-triphosphate pyrophosphohydrolase | dITP + H2O → 2'-deoxyinosine-5-phosphate + diphosphate + H+ | cytoplasm | 3.6.1.19 | RHTO_07202 | -
nucleoside diphosphate kinase | ATP + dUDP ⇌ ADP + dUTP | cytoplasm | 2.7.4.6 | RHTO_03292 | -
nucleoside triphosphatase | GTP + H2O → GDP + H+ + phosphate | cytoplasm | 3.6.1.5 | RHTO_00390 or RHTO_00975 or RHTO_01584 or RHTO_02880 or RHTO_05705 | -
nucleoside-diphosphate kinase (ATP:UDP) | ATP + UDP → ADP + UTP | cytoplasm | 2.7.4.6 | RHTO_03292 | -
nucleoside triphosphatase | H2O + UTP → H+ + phosphate + UDP | cytoplasm | 3.6.1.5 | RHTO_00390 | -
phosphoglucomutase | D-glucose 6-phosphate ⇌ D-glucose 1-phosphate | cytoplasm | 5.4.2.2 | RHTO_07820 | -
purine-nucleoside phosphorylase | nicotinamide ribose + phosphate → alpha-D-ribose 1-phosphate(2-) + H+ + nicotinamide | cytoplasm | 2.4.2.1, 2.4.2.28, 3.2.2.3 | RHTO_04784 and RHTO_05934 and RHTO_05997 | -
guanosine phosphorylase | guanosine + phosphate ⇌ alpha-D-ribose 1-phosphate(2-) + guanine | mitochondrion | 2.4.2.1 | RHTO_05997 | -
pyruvate kinase | ADP + H+ + phosphoenolpyruvate → ATP + pyruvate | cytoplasm | 2.7.1.40 | RHTO_01610 | -
ribonucleotide reductase | ADP + TRX1 → dADP + H2O + TRX1 disulphide | cytoplasm | 1.17.4.1 | RHTO_01070 or RHTO_04356 or RHTO_06445 | -
ribonucleotide reductase | ADP + TRX1 → dADP + H2O + TRX1 disulphide | nucleus | 1.17.4.1 | RHTO_01070 or RHTO_04356 or RHTO_06445 | -
ribonucleotide reductase | CDP + TRX1 → dCDP + H2O + TRX1 disulphide | nucleus | 1.17.4.1 | RHTO_01070 or RHTO_04356 or RHTO_06445 | -
ribonucleotide reductase | GDP + TRX1 → dGDP + H2O + TRX1 disulphide | cytoplasm | 1.17.4.1 | RHTO_01070 or RHTO_04356 or RHTO_06445 | -
ribonucleotide reductase | GDP + TRX1 → dGDP + H2O + TRX1 disulphide | nucleus | 1.17.4.1 | RHTO_01070 or RHTO_04356 or RHTO_06445 | -
sulfate adenylyltransferase | ATP + H+ + sulphate → 5'-adenylyl sulfate + diphosphate | cytoplasm | 2.7.7.4 | RHTO_04408 | -
adenylyl-sulfate kinase | 5'-adenylyl sulfate + ATP → 3'-phospho-5'-adenylyl sulfate + ADP + H+ | cytoplasm | 2.7.1.25 | RHTO0S_04e07514g or RHTO_02079 or RHTO_04408 | -
sulfate adenylyltransferase (ADP) | ADP + H+ + sulphate → 5'-adenylyl sulfate + phosphate | cytoplasm | 2.7.7.5, 2.7.7.53 | RHTO_02552 | -
ADP-ribose ribophosphohydrolase | H2O + ADP-ribose → AMP + 2 H+ + ribose-5-phosphate | cytoplasm | 3.6.1.13 | RHTO_02512 | -
GTP diphosphohydrolase (diphosphate-forming); | GTP + H2O → diphosphate + GMP + H+ | cytoplasm | 3.6.1.19 | RHTO_07202 | -
GTP diphosphate-lyase (cyclizing; 3',5'-cyclic-GMP-forming) | GTP + H2O → 3',5'-cyclic GMP + diphosphate + H+ | cytoplasm | 4.6.1.1 | RHTO_06310 | -
3',5'-cyclic-nucleotide phosphodiesterase | 3',5'-cyclic GMP + H2O → GMP + H+ | cytoplasm | 3.1.4.53 | RHTO_00737 | -
nucleoside diphosphatase | CDP + H2O → CMP + H+ + phosphate | cytoplasm | 3.6.1.5 | RHTO_00390 | -
nucleoside diphosphatase | H2O + IDP → H+ + IMP + phosphate | cytoplasm | 3.6.1.5 | RHTO_00390 | -
nucleoside diphosphate kinase | ATP + CDP → ADP + CTP | cytoplasm | 2.7.4.6 | RHTO_03292 | -
nucleoside triphosphatase | CTP + H2O → CDP + H+ + phosphate | cytoplasm | 3.6.1.5 | RHTO_00390 | -
ribonucleotide reductase | CDP + TRX1 → dCDP + H2O + TRX1 disulphide | cytoplasm | 1.17.4.1 | RHTO_01070 or RHTO_04356 or RHTO_06445 | -
nucleoside diphosphate kinase | ATP + dCDP → ADP + dCTP | cytoplasm | 2.7.4.6 | RHTO_03292 | -
nucleoside diphosphate kinase | ATP + IDP → ADP + ITP | cytoplasm | 2.7.4.6 | RHTO_03292 | -
nucleoside triphosphatase | H2O + ITP → H+ + IDP + phosphate | cytoplasm | 3.6.1.5 | RHTO_00390 | -
Inosine 5'-triphosphate pyrophosphohydrolase | H2O + ITP → diphosphate + H+ + IMP | cytoplasm | 3.6.1.19 | RHTO_07202 | -

Genes: RHTO_00737, RHTO_01788, RHTO_02389, RHTO_05597, RHTO_05149, RHTO_05920, RHTO_00810, RHTO_06310, RHTO_02749, RHTO_03117, RHTO_04701, RHTO_00111, RHTO_02257, RHTO0S_04e07514g, RHTO_02079, RHTO_04408, RHTO_08154, RHTO_00639, RHTO_00648, RHTO_07257, RHTO_02552, RHTO_00390, RHTO_00759, RHTO_01888, RHTO_00066, RHTO_00312, RHTO_04846, RHTO_05912, RHTO_04819, RHTO_03292, RHTO_00975, RHTO_01584, RHTO_02880, RHTO_05705, RHTO_01050, RHTO_07820, RHTO_01766, RHTO_04173, RHTO_02297, RHTO_02924, RHTO_02591, RHTO_04328, RHTO_04784, RHTO_05934, RHTO_05997, RHTO_01610, RHTO_01070, RHTO_04356, RHTO_06445, RHTO_02512, RHTO_00034, RHTO_03331, RHTO_07202